Organism: Erigeron canadensis
Source: MapMan bin assignment (PLAZA 5.0)

Genes assigned to this bin (1):
- ECA233G2967

MapMan bin: Vesicle trafficking > post-Golgi trafficking > clathrin coated vesicle (CCV) machinery > AP-3 cargo adaptor complex > large subunit delta (AP3D)
Identifier: 22.3.1.4.1
Parent bin: Vesicle trafficking > post-Golgi trafficking > clathrin coated vesicle (CCV) machinery > AP-3 cargo adaptor complex
